MapMan bin: RNA processing > organelle machinery > post-transcriptional gene expression regulation > plastidial transcript stability factor (HCF152)
Species: Digitaria exilis
Database: MapMan bin assignment (PLAZA 5.0)
Identifier: 16.11.5.4
Parent bin: RNA processing > organelle machinery > post-transcriptional gene expression regulation

Genes assigned to this bin (2):
- Dexi5B01G0024340
- Dexi5A01G0024090
